POLR3A: predicted functional interactions
Reactome functional interaction network. Organism: Homo sapiens.

- POLR3A has a predicted functional interaction (classifier score) with POLR1A (0.88), POLR1H (0.92), POLR2A (0.94), POLR2C (0.94), POLR2I (0.94), POLR2J (0.89).